# Phosphotransferase system (PTS) - Wenzhouxiangella sp. AB-CW3
KEGG pathway wez02060
Organism: Wenzhouxiangella sp. AB-CW3 (Prokaryotes > Bacteria > other Gammaproteobacteria > Wenzhouxiangella)
The steps and any description are KEGG's general ones. This genome's genes are matched to them by orthology.
Class: Environmental Information Processing > Membrane transport

Interactions and regulation (reference wiring, genes placed by orthology):
ptsP activates IC757_12740 [ptsH] by phosphorylation.
Nitrogen is linked to IC757_12720 [ptsN] (relation type not given).

Genes:
ptsP (IC757_12745): phosphoenolpyruvate--protein phosphotransferase [K08483; EC 2.7.3.9]
IC757_12740: HPr family phosphocarrier protein [K02784]
IC757_12720: PTS sugar transporter subunit IIA [K02806; EC 2.7.1.-]
